One subsystem of 9823 (GEMsforTrophicLevels), a genome-scale metabolic model of Sus scrofa: 131 reactions and 130 genes.

1. HMR_0738, EC 2.3.1.50
   H+ + palmitoyl-CoA + serine → 3-dehydrosphinganine + CO2 + CoA  (cytosol)
   Genes: SPTLC2 and SPTLC3 and SPTLC1
   Evidence: PMID 17023427, 9363775, 17331073, 11242114, 10722674, 12704216, 1317856

2. HMR_0741, EC 1.1.1.102
   3-dehydrosphinganine + H+ + NADPH → NADP+ + sphinganine  (cytosol)
   Genes: KDSR
   Evidence: PMID 15328338, 1317856

3. HMR_0744, EC 2.7.1.91
   ATP + sphinganine → ADP + H+ + sphinganine-1-phosphate  (cytosol)
   Genes: DBP or SPHK1 or SPHK2
   Evidence: PMID 10947957, 10751414, 10802064, 11410609, 2061324

4. HMR_0746, EC 3.1.3.4
   H2O + sphinganine-1-phosphate → Pi + sphinganine  (cytosol)
   Genes: PLPP3 or LPIN3 or LPIN1 or PLPP2 or PLPP1 or LPIN2
   Evidence: PMID 12411432, 12815058, 7575445

5. Sphingosine N-Acyltransferase, EC 2.3.1.24
   sphinganine + acyl-CoA pool → CoA + dihydroceramide pool + H+  (cytosol)
   Genes: CERS3 or CERS2 or CERS4 or CERS5 or CERS6
   Evidence: PMID 16793762, 16100120, 18165233, 1317856, 9655376

6. HMR_0715, EC 1.14.-.-
   dihydroceramide pool + H+ + NADPH + O2 → H2O + NADP+ + phytoceramide pool  (cytosol)
   Genes: DEGS2 or DEGS1
   Evidence: PMID 15063729

7. HMR_0716, EC 3.5.1.23
   H2O + phytoceramide pool → phytosphingosine + fatty acid pool  (cytosol)
   Genes: ASAH1 or ACER1 or ACER3 or ACER2
   Evidence: PMID 11356846

8. Sphingosine Kinase 1
   ATP + phytosphingosine → ADP + H+ + Phytosphingosine-1-Phosphate  (cytosol)
   Genes: SPHK1

9. Sphingosine-1-Phosphate Lyase 1 (Phytosphingosine-1-Phosphate, Cytosol)
   Phytosphingosine-1-Phosphate → ethanolamine-phosphate + 2-Hydroxyhexadecanal  (cytosol)

10. HMR_0748, EC 4.1.2.27
   ethanolamine-phosphate + hexadecanal → sphinganine-1-phosphate  (cytosol)
   Genes: SGPL1
   Evidence: PMID 8558101, 11018465, 2061324, 5432798

11. Ceramidase, EC 3.5.1.23
   dihydroceramide pool + H2O ⇌ sphinganine + fatty acid pool  (cytosol)
   Genes: ASAH1 or ACER1 or ACER3 or ACER2
   Evidence: PMID 12133002, 4475632, 5810070

12. HMR_0754, EC 1.14.-.-
   dihydroceramide pool + H+ + NADPH + O2 → ceramide pool + 2 H2O + NADP+  (cytosol)
   Genes: DEGS2 or DEGS1
   Evidence: PMID 11937514, 9188692, 16137923, 9312549, 9677340, 8449895, 10880336, 10722759

13. HMR_0736, EC 2.7.8.27
   ceramide pool + PC-LD pool → 1,2-diacylglycerol-LD-PC pool + SM pool  (cytosol)
   Genes: SGMS2 or SGMS1
   Evidence: PMID 17449912, 14685263, 19233134, 4339164, 4817756, 17982138

14. Sphingomyelin Phosphodiesterase, EC 3.1.4.12
   H2O + SM pool → ceramide pool + H+ + phosphocholine  (cytosol)
   Genes: SMPD3 or SMPD2 or SMPD4 or SMPD1 or ENPP7
   Evidence: PMID 10823942, 12885774, 37279

15. Sphingosine N-Acyltransferase, EC 2.3.1.24
   ceramide pool + CoA + H+ → sphingosine + acyl-CoA pool  (cytosol)
   Genes: CERS3 or CERS2 or CERS4 or CERS5 or CERS6
   Evidence: PMID 17713573, 1317856, 9655376

16. HMR_0773, EC 2.7.1.91
   ATP + sphingosine → ADP + H+ + sphingosine-1-phosphate  (cytosol)
   Genes: DBP or SPHK1 or SPHK2
   Evidence: PMID 10947957, 10751414, 10802064, 11410609, 2061324

17. HMR_0775, EC 3.1.3.4
   H2O + sphingosine-1-phosphate → Pi + sphingosine  (cytosol)
   Genes: PLPP3 or LPIN3 or LPIN1 or PLPP2 or PLPP1 or LPIN2
   Evidence: PMID 9705349

18. HMR_0779, EC 4.1.2.27
   sphingosine-1-phosphate → ethanolamine-phosphate + hexadecenal  (cytosol)
   Genes: SGPL1
   Evidence: PMID 18558101, 11018465, 2061324, 5432798

19. HMR_0781, EC 1.3.1.27
   H+ + hexadecenal + NADPH → hexadecanal + NADP+  (cytosol)

20. HMR_0760, EC 2.7.1.138
   ATP + ceramide pool → ADP + ceramide-1P pool + H+  (cytosol)
   Genes: CERK
   Evidence: PMID 11956206

21. Phosphatidate Phosphatase, EC 3.1.3.4
   ceramide-1P pool + H2O → ceramide pool + Pi  (cytosol)
   Genes: PLPP3 or PLPPR4 or LPIN3 or LPIN1 or PLPP4 or CCDC159 or PLPP2 or PLPP5 or PLPP1 or PLPPR3 or LPIN2
   Evidence: PMID 8403799

22. Ceramide Glucosyltransferase, EC 2.4.1.80
   ceramide pool + UDP-glucose → glucosylceramide pool + H+ + UDP  (cytosol)
   Genes: UGCG
   Evidence: PMID 10856719

23. HMR_0762, EC 3.2.1.45
   glucosylceramide pool + H2O → ceramide pool + glucose  (cytosol)
   Genes: GBA2 or GBA1 or GBA3
   Evidence: PMID 12133002, 4475632, 5810070

24. Ceramide Diffusion
   ceramide pool [extracellular] ⇌ ceramide pool [cytosol]

25. HMR_8245
   H2O + SM pool → sphingosylphosphorylcholine + fatty acid pool  (cytosol)

26. HMR_8246, EC 3.1.4.12
   H2O + sphingosylphosphorylcholine → H+ + phosphocholine + sphingosine  (cytosol)
   Genes: SMPD3 or SMPD2 or SMPD4 or SMPD1 or ENPP7

27. HMR_8219
   dihydroceramide pool + NADP+ → ceramide pool + H+ + NADPH  (cytosol)
   Genes: DEGS2 or DEGS1

28. HMR_8220
   dihydroceramide pool + FAD → ceramide pool + FADH2  (cytosol)
   Genes: DEGS2 or DEGS1

29. RE2675
   dihydroceramide pool + H+ + NADH + O2 → ceramide pool + 2 H2O + NAD+  (cytosol)
   Evidence: PMID 10722759, 10880336, 11937514, 8449895

30. Sphingolipid C-4 Hydroxylase (Des2)
   dihydroceramide pool + H+ + NADPH + O2 → H2O + NADP+ + Phytoceramide  (cytosol)
   Genes: DEGS2

31. Ceramide Cholinephosphotransferase, EC 2.7.8.3
   CDP-choline + ceramide pool ⇌ CMP + H+ + SM pool  (endoplasmic reticulum)
   Evidence: PMID 10856719, 13610834

32. Phosphatidate Phosphatase, EC 3.1.3.4
   H2O + sphingosine-1-phosphate → Pi + sphingosine  (extracellular)
   Genes: PLPP3 or PLPP2 or PLPP1
   Evidence: PMID 9705349

33. HMR_8147, EC 2.4.1.-
   glucosylceramide pool + UDP-galactose → H+ + LacCer pool + UDP  (Golgi apparatus)
   Genes: B3GNT3

34. HMR_8148, EC 2.4.1.228
   LacCer pool + UDP-galactose → globotriaosylceramide + H+ + UDP  (Golgi apparatus)
   Genes: A4GALT

35. HMR_8149, EC 2.4.1.79
   globotriaosylceramide + UDP-N-acetyl-D-galactosamine → globoside + H+ + UDP  (Golgi apparatus)
   Genes: B3GALNT1

36. HMR_8150, EC 2.4.1.-
   globoside + UDP-galactose → galactosylgloboside + H+ + UDP  (Golgi apparatus)
   Genes: B3GALT5

37. HMR_8151, EC 2.4.1.-
   galactosylgloboside + UDP-N-acetylglucosamine → glcnac-gal-globoside + H+ + UDP  (Golgi apparatus)
   Genes: B3GNT3

38. HMR_8152, EC 2.4.1.-
   glcnac-gal-globoside + UDP-galactose → gal-glcnac-gal-globoside + H+ + UDP  (Golgi apparatus)
   Genes: B3GNT3

39. HMR_8155, EC 2.4.99.4
   CMP-N-acetylneuraminate + galactosylgloboside → CMP + H+ + sialyl-galactosylgloboside  (Golgi apparatus)
   Genes: ST3GAL1 or ST3GAL4 or ENSSSCG00000038843

40. HMR_8156, EC 2.4.99.-
   CMP-N-acetylneuraminate + sialyl-galactosylgloboside → CMP + H+ + sialyl(1,3)-sialyl(2,6)-galactosylgloboside  (Golgi apparatus)
   Genes: ST6GALNAC2

41. HMR_8159, EC 2.4.99.-
   CMP-N-acetylneuraminate + sialyl-galactosylgloboside → CMP + H+ + sialyl(2,3)-sialyl(2,6)-galactosylgloboside  (Golgi apparatus)
   Genes: ST6GALNAC2

42. HMR_8162, EC 2.4.99.8
   CMP-N-acetylneuraminate + sialyl-galactosylgloboside → CMP + disialylgalactosylgloboside + H+  (Golgi apparatus)
   Genes: ST8SIA1

43. HMR_8221, EC 2.4.1.69
   galactosylgloboside + GDP-L-fucose → fucosyl-galactosylgloboside + GDP + H+  (Golgi apparatus)
   Genes: FUT2 or FUT1

44. HMR_8194, EC 2.4.1.-
   globoside + N-acetylgalactosamine → beta-GalNAc-globoside + H2O  (Golgi apparatus)
   Genes: B3GNT3

45. HMR_8198, EC 2.4.1.88
   globoside + UDP-N-acetyl-D-galactosamine → alpha-GalNAc-globoside + H+ + UDP  (Golgi apparatus)
   Genes: GBGT1

46. HMR_8249, EC 2.4.1.-
   globotriaosylceramide + UDP-galactose → galthcrm heparan sulfate + H+ + UDP  (Golgi apparatus)
   Genes: B3GNT3

47. HMR_8250, EC 2.4.1.-
   galthcrm heparan sulfate + UDP-galactose → galgalthcrm heparan sulfate + H+ + UDP  (Golgi apparatus)
   Genes: B3GNT3

48. HMR_8251, EC 2.4.1.-
   galgalthcrm heparan sulfate + UDP-galactose → galgalgalthcrm heparan sulfate + H+ + UDP  (Golgi apparatus)
   Genes: B3GNT3

49. HMR_8165, EC 2.4.1.92
   LacCer pool + UDP-N-acetyl-D-galactosamine → GA2 + H+ + UDP  (Golgi apparatus)
   Genes: B4GALNT1

50. HMR_8166, EC 2.4.1.62
   GA2 + UDP-galactose → GA1 + H+ + UDP  (Golgi apparatus)
   Genes: B3GALT4

51. HMR_8167, EC 2.4.99.4
   CMP-N-acetylneuraminate + GA1 → CMP + GM1b + H+  (Golgi apparatus)
   Genes: ST3GAL1 or ST3GAL4 or ENSSSCG00000038843

52. HMR_8168, EC 2.4.99.-, 2.4.99.7
   CMP-N-acetylneuraminate + GM1b → CMP + GD1alpha + H+  (Golgi apparatus)
   Genes: ST6GALNAC6 or ST6GALNAC4 or ST6GALNAC3 or ST6GALNAC5

53. HMR_8169, EC 2.4.99.-
   CMP-N-acetylneuraminate + GD1alpha → CMP + GT1aalpha + H+  (Golgi apparatus)
   Genes: ST6GALNAC2

54. HMR_8170, EC 2.4.99.-
   CMP-N-acetylneuraminate + GT1aalpha → CMP + GQ1balpha + H+  (Golgi apparatus)
   Genes: ST6GALNAC2

55. HMR_8171, EC 2.4.99.-
   CMP-N-acetylneuraminate + GM1b → CMP + GD1c + H+  (Golgi apparatus)
   Genes: ST8SIA5
   Evidence: PMID 9199191

56. HMR_8172, EC 2.4.99.-
   CMP-N-acetylneuraminate + GA2 → CMP + GM2alpha + H+  (Golgi apparatus)
   Genes: ST6GALNAC2

57. HMR_8173, EC 2.4.1.-
   GM2alpha + UDP-galactose → GM1alpha + H+ + UDP  (Golgi apparatus)
   Genes: B3GNT3

58. HMR_8174, EC 2.4.99.-
   CMP-N-acetylneuraminate + GM1alpha → CMP + GD1beta + H+  (Golgi apparatus)
   Genes: ST6GALNAC2

59. HMR_8184, EC 2.4.99.9
   CMP-N-acetylneuraminate + LacCer pool → CMP + GM3 + H+  (Golgi apparatus)
   Genes: ST3GAL5

60. HMR_8179
   CMP-N-acetylneuraminate + GM3 → CMP + GD3 + H+  (Golgi apparatus)
   Genes: ST8SIA1

61. HMR_8180, EC 2.4.99.-
   CMP-N-acetylneuraminate + GD3 → CMP + GT3 + H+  (Golgi apparatus)
   Genes: ST8SIA5
   Evidence: PMID 9199191

62. HMR_8192, EC 2.4.1.92
   GT3 + UDP-N-acetyl-D-galactosamine → GT2 + H+ + UDP  (Golgi apparatus)
   Genes: B4GALNT1

63. HMR_8187, EC 2.4.1.62
   GT2 + UDP-galactose → GT1c + H+ + UDP  (Golgi apparatus)
   Genes: B3GALT4

64. HMR_8176, EC 2.4.99.-
   CMP-N-acetylneuraminate + GT1c → CMP + GQ1c + H+  (Golgi apparatus)
   Genes: ST6GALNAC2

65. HMR_8177, EC 2.4.99.-
   CMP-N-acetylneuraminate + GQ1c → CMP + GP1c + H+  (Golgi apparatus)
   Genes: ST8SIA5
   Evidence: PMID 1606358

66. HMR_8183, EC 2.4.99.-
   CMP-N-acetylneuraminate + GQ1c → CMP + GP1calpha + H+  (Golgi apparatus)
   Genes: ST8SIA5

67. HMR_8228
   acetyl-CoA + GT3 → 9-O-acetylated-GT3 + CoA  (Golgi apparatus)
   Genes: SLC33A1

68. HMR_8191, EC 2.4.1.92
   GD3 + UDP-N-acetyl-D-galactosamine → GD2 + H+ + UDP  (Golgi apparatus)
   Genes: B4GALNT1

69. HMR_8186, EC 2.4.1.62
   GD2 + UDP-galactose → GD1b + H+ + UDP  (Golgi apparatus)
   Genes: B3GALT4

70. HMR_8189, EC 2.4.99.4
   CMP-N-acetylneuraminate + GD1b → CMP + GT1b + H+  (Golgi apparatus)
   Genes: ST3GAL1 or ST3GAL4 or ENSSSCG00000038843

71. HMR_8178, EC 2.4.99.-
   CMP-N-acetylneuraminate + GT1b → CMP + GQ1balpha + H+  (Golgi apparatus)
   Genes: ST6GALNAC6

72. HMR_8181, EC 2.4.99.-
   CMP-N-acetylneuraminate + GT1b → CMP + GQ1b + H+  (Golgi apparatus)
   Genes: ST8SIA5
   Evidence: PMID 9199191

73. HMR_8226
   acetyl-CoA + GD3 → 9-O-acetylated-GD3 + CoA  (Golgi apparatus)
   Genes: SLC33A1

74. HMR_8190, EC 2.4.1.92
   GM3 + UDP-N-acetyl-D-galactosamine → GM2 + H+ + UDP  (Golgi apparatus)
   Genes: B4GALNT1

75. HMR_8185, EC 2.4.1.62
   GM2 + UDP-galactose → GM1 + H+ + UDP  (Golgi apparatus)
   Genes: B3GALT4

76. HMR_8188, EC 2.4.99.4
   CMP-N-acetylneuraminate + GM1 → CMP + GD1a + H+  (Golgi apparatus)
   Genes: ST3GAL1 or ST3GAL4 or ENSSSCG00000038843

77. HMR_8175, EC 2.4.99.-
   CMP-N-acetylneuraminate + GD1a → CMP + GT1aalpha + H+  (Golgi apparatus)
   Genes: ST6GALNAC6

78. HMR_8182, EC 2.4.99.-
   CMP-N-acetylneuraminate + GD1a → CMP + GT1a + H+  (Golgi apparatus)
   Genes: ST8SIA5
   Evidence: PMID 9199191

79. HMR_8197
   beta-GalNAc-globoside + H+ + UDP → globoside + UDP-N-acetyl-D-galactosamine  (lysosome)

80. HMR_8201, EC 3.2.1.49
   alpha-GalNAc-globoside + H+ + UDP → globoside + UDP-N-acetyl-D-galactosamine  (lysosome)
   Genes: NAGA

81. HMR_0786, EC 3.2.1.23
   H2O + LacCer pool → galactose + glucosylceramide pool  (lysosome)
   Genes: (LOC100625807 or LOC100625897) and GLB1L and GLB1 and TMPPE

82. HMR_8206, EC 2.8.2.11
   D-galactosyl-N-acylsphingosine + PAPS → H+ + PAP + sulfatide galactocerebroside  (Golgi apparatus)
   Genes: GAL3ST1

83. HMR_8209
   H2O + sulfatide galactocerebroside → D-galactosyl-N-acylsphingosine + H+ + sulfate  (lysosome)
   Genes: ARSA

84. HMR_8210, EC 3.2.1.46
   D-galactosyl-N-acylsphingosine + H2O → ceramide pool + galactose  (lysosome)
   Genes: GALC

85. HMR_8211
   ceramide pool + H2O → sphingosine + fatty acid pool  (lysosome)
   Genes: ASAH1

86. HMR_8212, EC 2.8.2.11
   digalactosylceramide + PAPS → digalactosylceramidesulfate + H+ + PAP  (Golgi apparatus)
   Genes: GAL3ST1

87. HMR_8217, EC 3.2.1.22
   digalactosylceramide + H2O → D-galactosyl-N-acylsphingosine + galactose  (lysosome)
   Genes: GLA

88. HMR_8224
   acetyl-CoA + GD3 → 9-O-acetylated-GD3 + CoA  (cytosol)
   Genes: SLC33A1

89. HMR_8227
   acetyl-CoA + GT3 → 9-O-acetylated-GT3 + CoA  (cytosol)
   Genes: SLC33A1

90. HMR_8233, EC 3.1.3.-
   H2O + sphinganine-1-phosphate → Pi + sphinganine  (endoplasmic reticulum)
   Genes: SGPP1

91. HMR_8235, EC 3.1.3.-
   H2O + sphingosine-1-phosphate → Pi + sphingosine  (endoplasmic reticulum)
   Genes: SGPP1

92. HMR_8237, EC 4.1.2.27
   sphinganine-1-phosphate → ethanolamine-phosphate + hexadecanal  (endoplasmic reticulum)
   Genes: SGPL1

93. HMR_8238, EC 4.1.2.27
   H2O + sphingosine-1-phosphate → ethanolamine-phosphate + H+ + palmitate  (endoplasmic reticulum)
   Genes: SGPL1

94. HMR_8248, EC 2.4.1.80
   ceramide pool + UDP-glucose → glucosylceramide pool + H+ + UDP  (endoplasmic reticulum)
   Genes: UGCG

95. HMR 0765, EC 2.4.1.-
   glucosylceramide pool + UDP-galactose → H+ + LacCer pool + UDP  (endoplasmic reticulum)
   Genes: GLT8D2 or FUT9 or B4GALT3 or B4GALT5 or GCNT7 or ALG1 or B3GNT2 or B3GLCT or UGGT2 or GALNT7 or B3GNT4 or B3GALT2 or STT3B or GLT8D1 or ENSSSCG00000011903 or OGT or B3GNT3 or B4GALT7 or B3GNT6 or STT3A or UGGT1 or GALNTL5 or MGAT5B or A4GNT or B3GNT5 or B4GALT6 or B4GALT2 or QTGAL or POMGNT1 or LOC110255214 or ENSSSCG00000031107 or GBGT1 or POGLUT1 or B3GNT8 or PIGB or B3GNT7 or B4GALNT3 or B3GALNT2 or B4GALNT4 or B3GALT1 or B4GALT1 or POFUT4 or FUT7 or B3GALT5 or POFUT3 or MGAT4D or PIGV or B3GNT9 or ENSSSCG00000040942
   Evidence: PMID 10856719

96. Beta-1, 4 N-Acetylgalactosaminyltransferase, EC 2.4.1.92
   UDP-N-acetyl-D-galactosamine + Galactosyl Glucosyl Ceramide → GA2 + H+ + UDP  (Golgi apparatus)
   Genes: B4GALNT1
   Evidence: PMID 1601877, 8702839

97. Beta-Galactosidase, Lysosomal
   H2O + Ganglioside Gm1 → galactose + GM2  (lysosome)
   Genes: NEU1 or GALNS or CTSA or PSAP or GM2A or GLB1

98. Hexosaminidase A, Lysosomal
   GM2 + H2O → GM3 + N-acetylgalactosamine  (lysosome)
   Genes: HEXA and HEXB and GM2A

99. Sialidase, Lysosomal (Neu1)
   GM3 + H2O → N-acetylneuraminate + Galactosyl Glucosyl Ceramide  (lysosome)
   Genes: NEU1 and GALNS and CTSA and GLB1

100. Beta-Galactosidase, Lysosomal
   H2O + GA1 → galactose + GA2  (lysosome)
   Genes: NEU1 or GALNS or CTSA or PSAP or GM2A or GLB1

101. Hexosaminidase A;Lysosomal Or Hexosaminidase B;Lysosomal
   H2O + GA2 → N-acetylgalactosamine + Galactosyl Glucosyl Ceramide  (lysosome)
   Genes: (HEXA and HEXB and GM2A) or (HEXB and GM2A)

102. Beta-Galactosidase, Lysosomal
   H2O + GD1b → galactose + GD2  (lysosome)
   Genes: GLB1

103. Hexosaminidase A, Lysosomal
   H2O + GD2 → N-acetylgalactosamine + GD3  (lysosome)
   Genes: HEXA and HEXB

104. Beta-Galactosidase Lysosomal
   H2O + GM1alpha → galactose + GM2alpha  (lysosome)
   Genes: GLB1

105. Alpha-Galactosidase, Lysosomal
   globotriaosylceramide + H2O → galactose + Galactosyl Glucosyl Ceramide  (lysosome)
   Genes: PSAP and GLA

106. Sialidase, Cytosol (Neu2)
   GD1a + H2O → N-acetylneuraminate + Ganglioside Gm1  (cytosol)
   Genes: NEU2

107. Sialidase, Cytosol (Neu2)
   H2O + Ganglioside Gm1 → GA1 + N-acetylneuraminate  (cytosol)
   Genes: NEU2

108. Sialidase, Cytosol (Neu2)
   GD1b + H2O → N-acetylneuraminate + Ganglioside Gm1  (cytosol)
   Genes: NEU2

109. Sialidase, Plasma Membrane (Neu3)
   GD1c + H2O → N-acetylneuraminate + GM1b  (extracellular)

110. Sialidase, Plasma Membrane (Neu3)
   H2O + GM1b → N-acetylneuraminate + GA1  (extracellular)
   Genes: NEU3

111. Sialidase, Plasma Membrane (Neu3)
   H2O + GD1a → N-acetylneuraminate + Ganglioside Gm1  (extracellular)
   Genes: NEU3

112. Sialidase, Plasma Membrane (Neu3)
   GQ1b + H2O → N-acetylneuraminate + GT1b  (extracellular)
   Genes: NEU3

113. Sialidase, Plasma Membrane (Neu3)
   H2O + GT1b → N-acetylneuraminate + GD1b  (extracellular)
   Genes: NEU3

114. Sialidase, Plasma Membrane (Neu3)
   H2O + GD1b → N-acetylneuraminate + Ganglioside Gm1  (extracellular)
   Genes: NEU3

115. Sialidase, Plasma Membrane (Neu3)
   H2O + GD2 → GM2 + N-acetylneuraminate  (extracellular)
   Genes: NEU3

116. Hexosaminidase A, Plasma Membrane
   H2O + GM2 → N-acetylgalactosamine + GM3  (extracellular)
   Genes: HEXA and HEXB and GM2A

117. Sialidase, Plasma Membrane (Neu3)
   H2O + GM3 → N-acetylneuraminate + Galactosyl Glucosyl Ceramide  (extracellular)
   Genes: NEU3

118. Beta-Galactosidase, Plasma Membrane
   H2O + Galactosyl Glucosyl Ceramide → galactose + glucosylceramide pool  (extracellular)
   Genes: GLB1

119. HMR_0766, EC 3.2.1.23
   galactose + glucosylceramide pool → H2O + LacCer pool  (extracellular)
   Genes: LOC100625807 or GLB1L or GLB1 or LOC100625897
   Evidence: PMID 12133002, 4475632, 5810070

120. Beta-Glucosidase, Plasma Membrane (Gba2)
   glucosylceramide pool + H2O → glucose + ceramide pool  (extracellular)
   Genes: GBA2

121. Sphingomyelin Synthase 2
   PC-LD pool + ceramide pool → SM pool + 1,2-diacylglycerol-LD-PC pool  (extracellular)
   Genes: SGMS2

122. Alpha-N-Acetylneuraminate Alpha-2, 8-Sialyltransferase
   GM3 + CMP-N-acetylneuraminate → CMP + H+ + GD3  (extracellular)
   Genes: ST8SIA4

123. Sialidase, Plasma Membrane (Neu3)
   H2O + GD3 → N-acetylneuraminate + GM3  (extracellular)
   Genes: NEU3

124. Sialidase, Nucleus (Neu3 Or Neu1)
   H2O + GD1a → N-acetylneuraminate + Ganglioside Gm1  (nucleus)
   Genes: NEU1 or NEU3

125. Sphingosine Kinase 2
   ATP + sphingosine → ADP + H+ + sphingosine-1-phosphate  (nucleus)
   Genes: SPHK2

126. Sphingosine Kinase 2
   ATP + sphinganine → ADP + H+ + sphinganine-1-phosphate  (nucleus)
   Genes: SPHK2

127. HMR_0733, EC 3.5.1.23
   ceramide pool + CoA + H+ → sphingosine + acyl-CoA pool  (Golgi apparatus)
   Genes: ASAH1 or ACER1 or ACER2
   Evidence: PMID 16940153

128. HMR_0735, EC 2.7.8.27
   ceramide pool + PC-LD pool → SM pool + 1,2-diacylglycerol-LD-PC pool  (Golgi apparatus)
   Genes: SGMS2 or SGMS1
   Evidence: PMID 17449912, 14976195, 14685263, 4339164, 4817756

129. HMR_8242, EC 3.1.4.12
   H2O + SM pool → ceramide pool + H+ + phosphocholine  (Golgi apparatus)
   Genes: SMPD3

130. Sphingomyelin Synthase
   ceramide pool + PC-LD pool → SM pool + 1,2-diacylglycerol-LD-PC pool  (nucleus)

131. Neutral Sphingomyelinase
   H2O + SM pool → H+ + ceramide pool + phosphocholine  (nucleus)
   Genes: SMPD3

Subsystem: Sphingolipid metabolism